# Nup133
Organism: Mus musculus (translated from human by orthology)
Identifier: Q8R0G9
Protein name: Nuclear pore complex protein Nup133

Regulation collected from pathway and interaction resources:
1. Cdk2 (Cyclin-dependent kinase 2) acts on Nup133 [HPRD, PhosphoSite, iPTMnet, phosphoELM; PMID 17360435]
2. Signalling regulators without a cited paper, each activates Nup133: Akt1, Cdk4, Cdk7, Cdk9, Mapk1, Wee1 [PhosphoNetworks, Wang]; Jak2 [Wang]
3. Ar (Androgen receptor) regulates transcription of Nup133 [HTRIdb; PMID 20610535]
4. Foxp3 (Forkhead box protein P3) regulates transcription of Nup133 [HTRIdb; PMID 20554955]
5. Phosphorylation at Ser27 by Cdk2 [HPRD, PhosphoSite, phosphoELM]
6. Phosphorylation at Thr28 by Cdk2 [HPRD, PhosphoSite, phosphoELM]
7. Phosphorylation at Ser49 by Cdk2 [HPRD, PhosphoSite, phosphoELM]
8. Binding partners, no direction known: Ahctf1 [HINT, Lit-BM-17, SPIKE; PMID 17235358, 24315095, 24927568]; Cenpf [HPRD, Lit-BM-17, SPIKE; PMID 17363900]; Lrrk2 [IntAct, Lit-BM-17; PMID 24947832, 24725412]; Nup107 [BioGRID, HINT, HPRD, IntAct, Lit-BM-17, SPIKE; PMID 19674973, 11564755, 17363900, 18570875, 26416747, 26496610, 27194810, 30179222, 33961781, 34646014, 35271311, 35679397, 15146057, 17360435, 20676042, 24927568, 17145710]; Nup160 [HINT, SPIKE; PMID 11564755, 33961781, 17145710]; Nup85 [HINT, IntAct, Lit-BM-17; PMID 27194810, 33961781, 24315095]; Nup98 [HINT, HPRD, SPIKE; PMID 11564755, 33961781, 35271311, 17145710]